11p11.2 copy number variation syndrome
Organism: Mus musculus. WikiPathways WP5348.
This pathway was inferred from Homo sapiens pathway WP5348.gpml (WP5348_r142466) with a 96.0% conversion rate.
Classified as: disease pathway; Potocki-Shaffer syndrome

The molecular pathways of genes located at the region 11p11.2. A deletion in 11p11.2 can cause the Potocki-Shaffer syndrome (MIM # 601224) which is characterised by malformations in the heart, kidney and urinary tract. The chromosomal location was taken from Kirov et al. 2014 and literature cited there (chr11:43940000-46020000, GRCh37).

Steps of the pathway (the order is not curated; it follows the arrows of the diagram):
1. Trp53 stimulates Cd82 (TP53 controls expression of CD82; PMID 9736732)
2. Trp53 stimulates Trp53i11
3. Cd82 binds Cd19
4. Cd82 binds H2-DMa (PMID 9759843)
5. Cd82 binds Cd4
6. Cd82 binds Cd63 (PMID 9759843)
7. Cd82 binds Cd151
8. Cd82 binds H2-DMb1 (PMID 9759843)
9. Cd82 binds Cd53
10. Cd82 binds H2-Ea (PMID 9759843)
11. Cd82 binds Itgb2l
12. Cd82 binds Igsf8 (PMID 12750295)
13. Cd82 binds Hbegf
14. Cd82 binds Itga3 (PMID 8757325)
15. Cd82 binds Lgals3bp
16. Cd82 binds Itga4 (PMID 8757325)
17. Cd82 binds Timp1
18. Cd82 binds Itga6 (PMID 8757325)
19. Cd82 binds Ms4a1
20. Cd82 binds Vangl1
21. Cd82 binds Itgb1 (PMID 8757325)
22. Trp53i11 => unknown function
23. Phf21a binds Rest:BHC complex:Phf21a complex (PMID 16140033)
24. Rest:BHC complex:Phf21a complex -> [Histone modifications] (PMID 16140033)
25. Gm13889 -> unknown function
26. Accs binds L-vinylglycine (PMID 11470512)
27. Ext2 stimulates Sdcbp (PMID 22660413)
28. Ext2 stimulates Cd63 (PMID 22660413)
29. Ext2 stimulates Syndecan (PMID 22660413)
30. Ext2 stimulates Ndst1 (PMID 18337501)
31. Ext2 binds Ext1:Ext2 complex (PMID 22660413)
32. Alx4 binds Gli3 (PMID 12455624)
33. Alx4 binds Lef1:Alx4 complex (PMID 11696550)
34. Gli3 -| Shh (PMID 12455624)
35. Lef1:Alx4 complex binds N-CAM promoter (PMID 11696550)
36. Tspan18 -> unknown function
37. Prdm11 -> transcription regulation exact function unknown
38. Syt13 binds Nrxn1
39. Chst1 stimulates B4galt4 (PMID 9405439, 10642612, 17690104)
40. Chst1 stimulates B3gnt7 (PMID 9405439, 10642612, 17690104)
41. Chst1 stimulates CHST6 (PMID 9405439, 10642612, 17690104)
42. Cry2 -| Clock:Arntl (Bmal1) complex (PMID 27864885)
43. Clock:Arntl (Bmal1) complex -> [Circadian regulation] (PMID 10531061)
44. Mapk8ip1 -| [MAPK signalling] (PMID 11562351)
45. Mapk8ip1 stimulates [MAPK signalling] (PMID 11562351)
46. 1700029I15Rik (Frey1) binds Sppl2c
47. 1700029I15Rik (Frey1) binds Izumo1 (PMID 35960805)
48. Pex16 stimulates Pex3 (PMID 10704444)
49. Pex16 stimulates Slc25a17 (PMID 10704444)
50. Large2 binds Gm50388 (B4gat1) (PMID 19587235)
51. Large2 stimulates Alpha-Dystroglycan (PMID 15661757)
52. Fe²⁺ is required for Gm27027
53. (Keratan, 3'-phospho-5'-adenylyl sulfate) => (adenosine 3',5'-bisphosphate, keratan 6'-sulfate) (catalysed by Chst1; PMID 9405439)
54. (an N1-methyladenosine in mRNA, O₂, 2-oxoglutarate) => (formaldehyde, succinate, AMP residue, CO₂) (catalysed by Gm27027; Rhea 49516; PMID 26863196)
55. Mg²⁺ is required for Ext1:Ext2 complex
56. GMP (out) => GMP (in) [golgi apparatus] (catalysed by Slc35c1; PMID 27738779)
57. GDP-b-L-fucose (in) [golgi apparatus] => GDP-b-L-fucose (out) (catalysed by Slc35c1; PMID 27738779)
58. O3-(poly[(1→4)-β-D-glucuronosyl-(1→4)-N-acetyl-α-D-glucosaminyl]-(1→4)-β-D-glucuronosyl- (1→3)-β-D-galactosyl-(1→3)-β-D-galactosyl-(1→4)-β-D-xylosyl)-L-serine residue => O3-(N-acetyl-α-D-glucosaminyl-poly[(1→4)-β-D-glucuronosyl-(1→4)-N-acetyl-α-D-glucosaminyl]- (1→4)-β-D-glucuronosyl-(1→3)-β-D-galactosyl-(1→3)-β-D-galactosyl-(1→4)-β-D-xylosyl)-L-serine residue (catalysed by Ext1:Ext2 complex; Rhea 16213)
59. UDP-N-acetyl-alpha-D-glucosamine => UDP (catalysed by Ext1:Ext2 complex; Rhea 16213)

Gene products (55): Itgb2l, Shh, Clock, Rest, H2-DMb1, Prdm11, Gli3, Itga6, Timp1, Lef1, Igsf8, Sppl2c, H2-Ea, H2-DMa, Izumo1, Ndst1, Slc35c1, Cd4, Chst1, Cd63, Hbegf, Syt13, Cd53, Cry2, Gm27027, Cd19, Itga4, Trp53i11, Vangl1, Gm13889, Mapk8ip1, Lgals3bp, Cd82, Cd151, Accs, B4galt4, Bmal1, B4gat1, Sdcbp, Ms4a1, Tspan18, Ext2, Phf21a, B3gnt7, Itgb1, Trp53, Itga3, Ext1, Alx4, Nrxn1, Frey1, Pex16, Slc25a17, Pex3, Large2

Small molecules: Mg²⁺, O3-(poly[(1→4)-β-D-glucuronosyl-(1→4)-N-acetyl-α-D-glucosaminyl]-(1→4)-β-D-glucuronosyl- (1→3)-β-D-galactosyl-(1→3)-β-D-galactosyl-(1→4)-β-D-xylosyl)-L-serine residue, adenosine 3',5'-bisphosphate, keratan 6'-sulfate, Alpha-Dystroglycan, Keratan, an N1-methyladenosine in mRNA, O₂, 2-oxoglutarate, O3-(N-acetyl-α-D-glucosaminyl-poly[(1→4)-β-D-glucuronosyl-(1→4)-N-acetyl-α-D-glucosaminyl]- (1→4)-β-D-glucuronosyl-(1→3)-β-D-galactosyl-(1→3)-β-D-galactosyl-(1→4)-β-D-xylosyl)-L-serine residue, formaldehyde, Fe²⁺, L-vinylglycine, succinate, UDP, AMP residue, CO₂, UDP-N-acetyl-alpha-D-glucosamine, 3'-phospho-5'-adenylyl sulfate, GDP-b-L-fucose (in), GMP (out), GDP-b-L-fucose (out), GMP (in)

Linked pathways: Circadian regulation; MAPK signalling; Histone modifications
Diagram labels: chr11:43,940,000; heparan synthesis and cartilage formation
Literature for components:
- Itgb2l: PMID 10602019
- Timp1: PMID 28030805
- Cd4: PMID 7636191
- Hbegf: PMID 10749879
- Cd53: PMID 9862348, 8816400
- Cd19: PMID 25241761, 7636191, 9804823
- Vangl1: PMID 15205336
- Lgals3bp: PMID 20581239
- Cd151: PMID 15492270
- Ms4a1: PMID 8816400
References:
- Mungall AJ et al. (2003) The DNA sequence and analysis of human chromosome 6. Nature. PMID 14574404
- Stelzl U et al. (2005) A human protein-protein interaction network: a resource for annotating the proteome. Cell. PMID 16169070
- Cho NH et al. (2022) OpenCell: Endogenous tagging for the cartography of human cellular organization. Science. PMID 35271311
- Förster-Fromme K et al. (2017) Functional expression of a human GDP-L-fucose transporter in Escherichia coli. Biotechnol Lett. PMID 27738779
- Dominissini D et al. (2016) The dynamic N(1)-methyladenosine methylome in eukaryotic messenger RNA. Nature. PMID 26863196
- Nakamura K et al. (2019) H4K20me0 recognition by BRCA1-BARD1 directs homologous recombination to sister chromatids. Nat Cell Biol. PMID 30804502
- Torii T et al. (2000) Sulfation of sialyl N-acetyllactosamine oligosaccharides and fetuin oligosaccharides by keratan sulfate Gal-6-sulfotransferase. Glycobiology. PMID 10642612
- Yue Y et al. (2018) VIRMA mediates preferential m(6)A mRNA methylation in 3'UTR and near stop codon and associates with alternative polyadenylation. Cell Discov. PMID 29507755
- Huttlin EL et al. (2017) Architecture of the human interactome defines protein communities and disease networks. Nature. PMID 28514442
- Sokolina K et al. (2017) Systematic protein-protein interaction mapping for clinically relevant human GPCRs. Mol Syst Biol. PMID 28298427
- Nakamura K et al. (2000) Importance of the major extracellular domain of CD9 and the epidermal growth factor (EGF)-like domain of heparin-binding EGF-like growth factor for up-regulation of binding and activity. J Biol Chem. PMID 10749879
- Luck K et al. (2020) A reference map of the human binary protein interactome. Nature. PMID 32296183
- Horváth G et al. (1998) CD19 is linked to the integrin-associated tetraspans CD9, CD81, and CD82. J Biol Chem. PMID 9804823
- Li X et al. (2015) Proteomic analyses reveal distinct chromatin-associated and soluble transcription factor complexes. Mol Syst Biol. PMID 25609649
- Chen TC et al. (2014) Using an in situ proximity ligation assay to systematically profile endogenous protein-protein interactions in a pathway network. J Proteome Res. PMID 25241761
- Griffin EA Jr et al. (1999) Light-independent role of CRY1 and CRY2 in the mammalian circadian clock. Science. PMID 10531061
- Koch KA et al. (2001) The human cDNA for a homologue of the plant enzyme 1-aminocyclopropane-1-carboxylate synthase encodes a protein lacking that activity. Gene. PMID 11470512
- Mashimo T et al. (1998) The expression of the KAI1 gene, a tumor metastasis suppressor, is directly activated by p53. Proc Natl Acad Sci U S A. PMID 9736732
- Boras K et al. (2002) Alx4 binding to LEF-1 regulates N-CAM promoter activity. J Biol Chem. PMID 11696550
- Ewing RM et al. (2007) Large-scale mapping of human protein-protein interactions by mass spectrometry. Mol Syst Biol. PMID 17353931
- Sacksteder KA et al. (2000) PEX19 binds multiple peroxisomal membrane proteins, is predominantly cytoplasmic, and is required for peroxisome membrane synthesis. J Cell Biol. PMID 10704444
- Tamaki T et al. . PMID 28285135
- Bao X et al. (2009) Tumor suppressor function of laminin-binding alpha-dystroglycan requires a distinct beta3-N-acetylglucosaminyltransferase. Proc Natl Acad Sci U S A. PMID 19587235
- Ozturk N (2017) Phylogenetic and Functional Classification of the Photolyase/Cryptochrome Family. Photochem Photobiol. PMID 27864885
- Santoso CS et al. (2020) Comprehensive mapping of the human cytokine gene regulatory network. Nucleic Acids Res. PMID 33179750
- Whitmarsh AJ et al. (2001) Requirement of the JIP1 scaffold protein for stress-induced JNK activation. Genes Dev. PMID 11562351
- Shi P et al. (2020) SUMOylation of DDX39A Alters Binding and Export of Antiviral Transcripts to Control Innate Immunity. J Immunol. PMID 32393512
- Imai T et al. (1995) Molecular analyses of the association of CD4 with two members of the transmembrane 4 superfamily, CD81 and CD82. J Immunol. PMID 7636191
- Gupta GD et al. (2015) A Dynamic Protein Interaction Landscape of the Human Centrosome-Cilium Interface. Cell. PMID 26638075
- Baietti MF et al. (2012) Syndecan-syntenin-ALIX regulates the biogenesis of exosomes. Nat Cell Biol. PMID 22660413
- Fukuta M et al. (1997) Molecular cloning and characterization of human keratan sulfate Gal-6-sulfotransferase. J Biol Chem. PMID 9405439
- Mannion BA et al. (1996) Transmembrane-4 superfamily proteins CD81 (TAPA-1), CD82, CD63, and CD53 specifically associated with integrin alpha 4 beta 1 (CD49d/CD29). J Immunol. PMID 8757325
- Lee JH et al. (2004) KAI1 COOH-terminal interacting tetraspanin (KITENIN), a member of the tetraspanin family, interacts with KAI1, a tumor metastasis suppressor, and enhances metastasis of cancer. Cancer Res. PMID 15205336
- Huttlin EL et al. (2021) Dual proteome-scale networks reveal cell-specific remodeling of the human interactome. Cell. PMID 33961781
- Rolland T et al. (2014) A proteome-scale map of the human interactome network. Cell. PMID 25416956
- Zhang XA et al. (2003) EWI2/PGRL associates with the metastasis suppressor KAI1/CD82 and inhibits the migration of prostate cancer cells. Cancer Res. PMID 12750295
- Marcon E et al. (2014) Human-chromatin-related protein interactions identify a demethylase complex required for chromosome segregation. Cell Rep. PMID 24981860
- Ravasi T et al. (2010) An atlas of combinatorial transcriptional regulation in mouse and man. Cell. PMID 20211142
- Niswander L (2002) Interplay between the molecular signals that control vertebrate limb development. Int J Dev Biol. PMID 12455624
- Wu SF et al. (2020) RIG-I regulates myeloid differentiation by promoting TRIM25-mediated ISGylation. Proc Natl Acad Sci U S A. PMID 32513696
- Giurato G et al. (2018) Quantitative mapping of RNA-mediated nuclear estrogen receptor β interactome inhuman breast cancer cells. Sci Data. PMID 29509190
- Vinayagam A et al. (2011) A directed protein interaction network for investigating intracellularsignal transduction. Sci Signal. PMID 21900206
- Yang H et al. (2022) Molecular cloning, characterization, and functional analysis of the uncharacterized C11orf96 gene. BMC Vet Res. PMID 35538492
- Fragoza R et al. (2019) Extensive disruption of protein interactions by genetic variants across the allele frequency spectrum in human populations. Nat Commun. PMID 31515488
- Wang J et al. (2011) Toward an understanding of the protein interaction network of the human liver. Mol Syst Biol. PMID 21988832
- Kumar R et al. (2017) The STUbL RNF4 regulates protein group SUMOylation by targeting the SUMO conjugation machinery. Nat Commun. PMID 29180619
- Nichols TC et al. (1998) Gamma-glutamyl transpeptidase, an ecto-enzyme regulator of intracellular redox potential, is a component of TM4 signal transduction complexes. Eur J Immunol. PMID 9862348
- Hammond C et al. (1998) The tetraspan protein CD82 is a resident of MHC class II compartments where it associates with HLA-DR, -DM, and -DO molecules. J Immunol. PMID 9759843
- Wang P et al. (2019) Impaired plasma membrane localization of ubiquitin ligase complex underlies 3-M syndrome development. J Clin Invest. PMID 31343991
- Kitayama K et al. (2007) Enzymes responsible for synthesis of corneal keratan sulfate glycosaminoglycans. J Biol Chem. PMID 17690104
- Jouannet S et al. (2016) TspanC8 tetraspanins differentially regulate the cleavage of ADAM10 substrates, Notch activation and ADAM10 membrane compartmentalization. Cell Mol Life Sci. PMID 26686862
- Shi YJ et al. (2005) Regulation of LSD1 histone demethylase activity by its associated factors. Mol Cell. PMID 16140033
- Shibagaki N et al. (1999) Overexpression of CD82 on human T cells enhances LFA-1 / ICAM-1-mediated cell-cell adhesion: functional association between CD82 and LFA-1 in T cell activation. Eur J Immunol. PMID 10602019
- Nassa G et al. (2019) The RNA-mediated estrogen receptor α interactome of hormone-dependent human breast cancer cell nuclei. Sci Data. PMID 31527615
- Brockington M et al. (2005) Localization and functional analysis of the LARGE family of glycosyltransferases: significance for muscular dystrophy. Hum Mol Genet. PMID 15661757
- Contreras W et al. (2022) C11orf94/Frey is a key regulator for male fertility by controlling Izumo1 complex assembly. Sci Adv. PMID 35960805
- Presto J et al. (2008) Heparan sulfate biosynthesis enzymes EXT1 and EXT2 affect NDST1 expression and heparan sulfate sulfation. Proc Natl Acad Sci U S A. PMID 18337501
- Lee JH et al. (2010) Glycoprotein 90K, downregulated in advanced colorectal cancer tissues, interacts with CD9/CD82 and suppresses the Wnt/beta-catenin signal via ISGylation of beta-catenin. Gut. PMID 20581239
- Szöllósi J et al. . PMID 8816400
- Fei T et al. (2017) Genome-wide CRISPR screen identifies HNRNPL as a prostate cancer dependency regulating RNA splicing. Proc Natl Acad Sci U S A. PMID 28611215
- Lühn K et al. (2001) The gene defective in leukocyte adhesion deficiency II encodes a putative GDP-fucose transporter. Nat Genet. PMID 11326279
- Zhang J et al. (2017) TIMP-1 and CD82, a promising combined evaluation marker for PDAC. Oncotarget. PMID 28030805
- Suter B et al. (2013) Development and application of a DNA microarray-based yeast two-hybrid system. Nucleic Acids Res. PMID 23275563
- Van Quickelberghe E et al. (2018) A protein-protein interaction map of the TNF-induced NF-κB signal transduction pathway. Sci Data. PMID 30561431
- Zhou B et al. (2004) The palmitoylation of metastasis suppressor KAI1/CD82 is important for its motility- and invasiveness-inhibitory activity. Cancer Res. PMID 15492270